# RNA processing > organelle machinery > RNA modification > C-to-U RNA editing > RNA editing factor (OZ)

Organism: Aegilops tauschii
Source: MapMan bin assignment (PLAZA 5.0)

Genes assigned to this bin (4):
AET4Gv20093000, AET6Gv20887100, AET3Gv20768500, AET4Gv20083000

Identifier: 16.11.3.3.3
Parent bin: RNA processing > organelle machinery > RNA modification > C-to-U RNA editing
